Organism: Pseudomonas jinjuensis. Proteins placed by automatic annotation (unreviewed entries).

Member: carnitine monooxygenase (EC 1.14.13.239). Genes: SAMN05216193_106197 (A0A1H0FGY7)
  (R)-carnitine + NADPH + O2 + H(+) = (3R)-3-hydroxy-4-oxobutanoate + trimethylamine + NADP(+) + H2O [RHEA:55368]
  (R)-carnitine + NADH + O2 + H(+) = (3R)-3-hydroxy-4-oxobutanoate + trimethylamine + NAD(+) + H2O [RHEA:55396]
Member: carnitine monooxygenase (EC 1.14.13.239). Genes: SAMN05216193_106195 (A0A1H0FGT4)
  (R)-carnitine + NADH + O2 + H(+) = (3R)-3-hydroxy-4-oxobutanoate + trimethylamine + NAD(+) + H2O [RHEA:55396]
  (R)-carnitine + NADPH + O2 + H(+) = (3R)-3-hydroxy-4-oxobutanoate + trimethylamine + NADP(+) + H2O [RHEA:55368]

Pathway: carnitine metabolism (amine and polyamine metabolism) in Pseudomonas jinjuensis.
